Acarbose and validamycin biosynthesis - Sphingopyxis fribergensis
KEGG pathway sphk00525
Organism: Sphingopyxis fribergensis (Prokaryotes > Bacteria > Alphaproteobacteria > Sphingopyxis)
The steps and any description are KEGG's general ones. This genome's genes are matched to them by orthology.
Class: Metabolism > Biosynthesis of other secondary metabolites

Reactions
D-Glucose 1-phosphate => dTDP-glucose. dTTP + D-Glucose 1-phosphate <=> Diphosphate + dTDP-glucose (R02328, EC 2.7.7.24). Catalysed by glucose-1-phosphate thymidylyltransferase: rmlA2 (SKP52_10525).
dTDP-glucose => dTDP-4-oxo-6-deoxy-D-glucose. dTDP-glucose <=> dTDP-4-oxo-6-deoxy-D-glucose + H2O (R06513, EC 4.2.1.46). Catalysed by dTDP-glucose 4,6-dehydratase: rfbB (SKP52_10530).
